# Arginine and proline metabolism - Candidatus Nitronauta litoralis
KEGG pathway nli00330
Organism: Candidatus Nitronauta litoralis (Prokaryotes > Bacteria > Nitrospinota > Nitronauta)
Derived from the reference map by orthology, which does not show that the pathway is active here.
Only part of this genome's gene assignments is listed here.
Class: Metabolism > Amino acid metabolism

[Proline metabolism (module M00972, complete in this genome)]
1) L-Ornithine <=> L-Glutamate 5-semialdehyde. L-Ornithine + 2-Oxoglutarate <=> L-Glutamate 5-semialdehyde + L-Glutamate (R00667, EC 2.6.1.13). Catalysed by ornithine--oxo-acid transaminase: G3M70_15195.
2) L-Glutamate 5-semialdehyde <=> (S)-1-Pyrroline-5-carboxylate. L-Glutamate 5-semialdehyde <=> (S)-1-Pyrroline-5-carboxylate + H2O (R03314). Non-enzymatic.
3) (S)-1-Pyrroline-5-carboxylate <=> L-Proline. L-Proline + NAD+ <=> (S)-1-Pyrroline-5-carboxylate + NADH + H+ (R01248, EC 1.5.1.2). Catalysed by pyrroline-5-carboxylate reductase: proC (G3M70_01545). Alternatively: L-Proline + NADP+ <=> (S)-1-Pyrroline-5-carboxylate + NADPH + H+ (R01251, EC 1.5.1.2). Catalysed by pyrroline-5-carboxylate reductase: proC.
4) L-Proline => (S)-1-Pyrroline-5-carboxylate. L-Proline + Quinone <=> (S)-1-Pyrroline-5-carboxylate + Hydroquinone (R01253, EC 1.5.5.2). Catalysed by proline dehydrogenase: G3M70_17510.

[Proline biosynthesis, glutamate => proline (module M00015, complete in this genome)]
1) L-Glutamate => L-Glutamyl 5-phosphate. ATP + L-Glutamate <=> ADP + L-Glutamyl 5-phosphate (R00239, EC 2.7.2.11). Catalysed by glutamate 5-kinase: proB (G3M70_01070).
2) L-Glutamyl 5-phosphate => L-Glutamate 5-semialdehyde. L-Glutamate 5-semialdehyde + Orthophosphate + NADP+ <=> L-Glutamyl 5-phosphate + NADPH + H+ (R03313, EC 1.2.1.41). Catalysed by glutamate-5-semialdehyde dehydrogenase: G3M70_15475.
3) L-Glutamate 5-semialdehyde <=> (S)-1-Pyrroline-5-carboxylate. L-Glutamate 5-semialdehyde <=> (S)-1-Pyrroline-5-carboxylate + H2O (R03314). Non-enzymatic.
4) (S)-1-Pyrroline-5-carboxylate <=> L-Proline. Reaction R01251 (proC), as in step 3 of module M00972.

[Polyamine biosynthesis, arginine => agmatine => putrescine => spermidine (module M00133, partly present)]
1) L-Arginine => Agmatine. L-Arginine <=> Agmatine + CO2 (R00566, EC 4.1.1.19). Catalysed by arginine decarboxylase: speA (G3M70_13600).
2) Agmatine => Putrescine. Reaction R01157.
3) New starting compound: S-Adenosyl-L-methionine => S-Adenosylmethioninamine. Reaction R00178.
4) S-Adenosylmethioninamine + Putrescine => Spermidine. S-Adenosylmethioninamine + Putrescine <=> 5'-Methylthioadenosine + Spermidine (R01920, EC 2.5.1.16). Catalysed by spermidine synthase: G3M70_08865.

[Further reactions]
N-Succinyl-L-glutamate => L-Glutamate. N-Succinyl-L-glutamate + H2O <=> L-Glutamate + Succinate (R00411, EC 3.5.1.96). Catalysed by succinylglutamate desuccinylase: G3M70_17380.
L-Arginine => L-Ornithine. L-Arginine + 2 H2O <=> L-Ornithine + CO2 + 2 Ammonia (R13308, EC 3.5.3.27). Catalysed by arginine dihydrolase: G3M70_07845.
Agmatine => N-Carbamoylputrescine. Agmatine + H2O <=> N-Carbamoylputrescine + Ammonia (R01416, EC 3.5.3.12). Catalysed by agmatine deiminase: G3M70_16870.
N-Carbamoylputrescine => Putrescine. N-Carbamoylputrescine + H2O <=> Putrescine + CO2 + Ammonia (R01152, EC 3.5.1.53). Catalysed by N-carbamoylputrescine amidase: G3M70_16865.
L-1-Pyrroline-3-hydroxy-5-carboxylate => Hydroxyproline. Hydroxyproline + NAD+ <=> L-1-Pyrroline-3-hydroxy-5-carboxylate + NADH + H+ (R03291, EC 1.5.1.2). Catalysed by pyrroline-5-carboxylate reductase: proC.
L-1-Pyrroline-3-hydroxy-5-carboxylate => Hydroxyproline. Hydroxyproline + NADP+ <=> L-1-Pyrroline-3-hydroxy-5-carboxylate + NADPH + H+ (R03293, EC 1.5.1.2). Catalysed by pyrroline-5-carboxylate reductase: proC.
L-erythro-4-Hydroxyglutamate => (4R)-4-Hydroxy-2-oxoglutarate. L-erythro-4-Hydroxyglutamate + 2-Oxoglutarate <=> (4R)-4-Hydroxy-2-oxoglutarate + L-Glutamate (R05052, EC 2.6.1.1). Catalysed by aspartate aminotransferase: G3M70_05455; aspartate aminotransferase: G3M70_08680.

[Modules complete in this genome]
Proline biosynthesis, glutamate => proline (M00015)
Proline metabolism (M00972)
